Pentose phosphate pathway - Anaplasma platys
KEGG pathway aplt00030
Organism: Anaplasma platys (Prokaryotes > Bacteria > Alphaproteobacteria > Anaplasma)
Projected from a reference pathway through KEGG orthologs, so not all of it need apply to this organism.
Class: Metabolism > Carbohydrate metabolism

The pentose phosphate pathway is a process of glucose turnover that produces NADPH as reducing equivalents and pentoses as essential parts of nucleotides. There are two different phases in the pathway. One is irreversible oxidative phase in which glucose-6P is converted to ribulose-5P by oxidative decarboxylation, and NADPH is generated. The other is reversible non-oxidative phase in which phosphorylated sugars are interconverted to generate xylulose-5P, ribulose-5P, and ribose-5P. Phosphoribosyl pyrophosphate (PRPP) formed from ribose-5P is an activated compound used in the biosynthesis of histidine and purine/pyrimidine nucleotides. This pathway map also shows the Entner-Doudoroff pathway where 6-P-gluconate is dehydrated and then cleaved into pyruvate and glyceraldehyde-3P.

Pentose phosphate pathway, non-oxidative phase, fructose-6P => ribose-5P (module M00007, complete in this genome)
(1) D-Fructose 6-phosphate + D-Glyceraldehyde 3-phosphate <=> D-Erythrose 4-phosphate + D-Xylulose 5-phosphate (R01067, EC 2.2.1.1). Catalysed by transketolase: tktA (ANPL_01445).
(2) D-Erythrose 4-phosphate + D-Fructose 6-phosphate <=> Sedoheptulose 7-phosphate + D-Glyceraldehyde 3-phosphate. Sedoheptulose 7-phosphate + D-Glyceraldehyde 3-phosphate <=> D-Erythrose 4-phosphate + D-Fructose 6-phosphate (R08575, EC 2.2.1.2). Catalysed by transaldolase: tal (ANPL_01890).
(3) Sedoheptulose 7-phosphate + D-Glyceraldehyde 3-phosphate <=> D-Ribose 5-phosphate + D-Xylulose 5-phosphate (R01641, EC 2.2.1.1). Catalysed by transketolase: tktA.
(4) D-Xylulose 5-phosphate <=> D-Ribulose 5-phosphate. D-Ribulose 5-phosphate <=> D-Xylulose 5-phosphate (R01529, EC 5.1.3.1). Catalysed by ribulose-phosphate 3-epimerase: rpe (ANPL_04390).
(5) D-Ribulose 5-phosphate <=> D-Ribose 5-phosphate. D-Ribose 5-phosphate <=> D-Ribulose 5-phosphate (R01056, EC 5.3.1.6). Catalysed by ribose 5-phosphate isomerase B: ywlF (ANPL_02295).

Further reactions
D-Fructose 1,6-bisphosphate <=> D-Glyceraldehyde 3-phosphate. D-Fructose 1,6-bisphosphate <=> Glycerone phosphate + D-Glyceraldehyde 3-phosphate (R01068, EC 4.1.2.13). Catalysed by fructose-bisphosphate aldolase, class I: ANPL_04325.
D-Ribose 5-phosphate <=> 5-Phospho-alpha-D-ribose 1-diphosphate. ATP + D-Ribose 5-phosphate <=> AMP + 5-Phospho-alpha-D-ribose 1-diphosphate (R01049, EC 2.7.6.1). Catalysed by ribose-phosphate pyrophosphokinase: prs (ANPL_03970).
D-Fructose 1,6-bisphosphate => D-Fructose 6-phosphate. D-Fructose 1,6-bisphosphate + H2O <=> D-Fructose 6-phosphate + Orthophosphate (R00762, EC 3.1.3.11). Catalysed by fructose-1,6-bisphosphatase II: glpX (ANPL_00995).

Compounds on the reference map, across all species
Pyruvate; D-Glucose; D-Fructose 6-phosphate; D-Ribose 5-phosphate; D-Glyceraldehyde 3-phosphate; 5-Phospho-alpha-D-ribose 1-diphosphate; D-Ribose; 3-Phospho-D-glycerate; D-Glucono-1,5-lactone; D-Ribulose 5-phosphate; 2-Dehydro-3-deoxy-D-gluconate; beta-D-Glucose; D-Xylulose 5-phosphate; D-Gluconic acid; D-Glycerate; D-Erythrose 4-phosphate; 6-Phospho-D-gluconate; D-Fructose 1,6-bisphosphate; D-Glyceraldehyde; alpha-D-Ribose 1-phosphate; 2-Phospho-D-glycerate; alpha-D-Glucose 6-phosphate; 2-Deoxy-D-ribose 1-phosphate; 2-Deoxy-D-ribose 5-phosphate; D-Ribose 1,5-bisphosphate; beta-D-Glucose 6-phosphate; D-Ribulose 1,5-bisphosphate; 6-Phospho-2-dehydro-D-gluconate; D-Glucono-1,5-lactone 6-phosphate; Deoxyribose; Sedoheptulose; 2-Amino-2-deoxy-D-gluconate; 2-Dehydro-3-deoxy-6-phospho-D-gluconate; Sedoheptulose 7-phosphate; D-arabino-Hex-3-ulose 6-phosphate; 2-Keto-D-gluconic acid; D-Glucosaminate-6-phosphate

Modules complete in this genome
PRPP biosynthesis, ribose-5P => PRPP (M00005)
Pentose phosphate pathway, non-oxidative phase, fructose-6P => ribose-5P (M00007)

Related pathways
Glycolysis / Gluconeogenesis; Purine metabolism; Pyrimidine metabolism; Glyoxylate and dicarboxylate metabolism; Vitamin B6 metabolism
